L-tryptophan biosynthesis in Winogradskyella ouciana

Class: Amino-acid biosynthesis. Proteins placed by automatic annotation (unreviewed entries).

Sub-pathway: L-tryptophan from chorismate
Step 2 of 5: anthranilate phosphoribosyltransferase (EC 2.4.2.18). Genes: trpD (F1003_07235, A0A7K1GE65)
  N-(5-phospho-beta-D-ribosyl)anthranilate + diphosphate = 5-phospho-alpha-D-ribose 1-diphosphate + anthranilate [RHEA:11768]
Step 3 of 5: phosphoribosylanthranilate isomerase (EC 5.3.1.24). Genes: trpF (F1003_07225, A0A7K1GBQ4)
  N-(5-phospho-beta-D-ribosyl)anthranilate = 1-(2-carboxyphenylamino)-1-deoxy-D-ribulose 5-phosphate [RHEA:21540]
Step 4 of 5: indole-3-glycerol-phosphate synthase (EC 4.1.1.48). Genes: trpC (F1003_07230, A0A7K1GC29)
  1-(2-carboxyphenylamino)-1-deoxy-D-ribulose 5-phosphate + H(+) = (1S,2R)-1-C-(indol-3-yl)glycerol 3-phosphate + CO2 + H2O [RHEA:23476]
Step 5 of 5: tryptophan synthase (EC 4.2.1.20). Genes: trpA (F1003_07215, A0A7K1GBQ1), trpB (F1003_07220, A0A7K1GC73)
  (1S,2R)-1-C-(indol-3-yl)glycerol 3-phosphate + L-serine = D-glyceraldehyde 3-phosphate + L-tryptophan + H2O [RHEA:10532]
